Organism: Homo sapiens
Evidence: text mining, prediction, high-throughput screens or automatic expansion of pathway diagrams; not curated as such by hand

Text-mined or predicted regulation:
1. NFATC1 (Nuclear factor of activated T-cells, cytoplasmic 1) induces transcription of [this gene product] [ExTRI; PMID 19075112, 24087791]
2. RBPJ (Recombining binding protein suppressor of hairless) induces transcription of [this gene product] [ExTRI; PMID 17509614, 9418910]
3. ESR1 (Estrogen receptor) induces transcription of [this gene product] [ARACNe-GTEx, ExTRI, PAZAR, DoRothEA confidence D; PMID 19840196]
4. ESR2 (Estrogen receptor beta) induces transcription of [this gene product] [ExTRI; PMID 20149813]
5. PITX1 (Pituitary homeobox 1) induces transcription of [this gene product] [ExTRI; PMID 18758158]
6. Transcription factors without a cited paper, each regulates transcription of [this gene product]: CBX2, NR4A1, PPARG, RARA, TWIST1 [ReMap, DoRothEA confidence D]; CTCF, FOXA1, GATA2, STAT1, TAL1 [PAZAR, DoRothEA confidence D]; FOXJ2 [HOCOMOCO, ReMap, DoRothEA confidence C]; RAD21 [ENCODE-proximal]; SPI1 [ENCODE-distal, PAZAR, DoRothEA confidence D]

Target: FHL1
Identifier: Q13642
Protein name: Four and a half LIM domains protein 1